A KEGG organism pathway
Organism: Aquipseudomonas alcaligenes (Prokaryotes > Bacteria > other Gammaproteobacteria > Aquipseudomonas)
Genes are placed on KEGG's reference pathway by orthology. The organism may not use every step.
Only part of this genome's gene assignments is listed here.

## Reactions
Succinate + Quinone => Fumarate + Hydroquinone. Quinone + Succinate <=> Hydroquinone + Fumarate (R02164, EC 1.3.5.1). Catalysed by succinate dehydrogenase flavoprotein subunit: sdhA (A0T30_11970); succinate dehydrogenase iron-sulfur subunit: sdhB (A0T30_11975); succinate dehydrogenase cytochrome b subunit: A0T30_11960; succinate dehydrogenase membrane anchor subunit: A0T30_11965.
Ubiquinone + NADH + H+ => Ubiquinol + NAD+. Ubiquinone + NADH + H+ + 4 H+ <=> Ubiquinol + NAD+ + 4 H+ (R11945, EC 7.1.1.2). Catalysed by NADH-quinone oxidoreductase subunit A: A0T30_13280; NADH-quinone oxidoreductase subunit B: A0T30_13285; NADH-quinone oxidoreductase subunit E: A0T30_13295; NADH-quinone oxidoreductase subunit F: A0T30_13300; NADH-quinone oxidoreductase subunit G: A0T30_13305; NADH-quinone oxidoreductase subunit H: A0T30_13310; NADH-quinone oxidoreductase subunit I: A0T30_13315; NADH-quinone oxidoreductase subunit J: A0T30_13320; NADH-quinone oxidoreductase subunit K: A0T30_13325; NADH-quinone oxidoreductase subunit L: A0T30_13330; NADH-quinone oxidoreductase subunit M: A0T30_13335; NADH-quinone oxidoreductase subunit N: A0T30_13340; NADH-quinone oxidoreductase subunit C/D: A0T30_13290.

## Other genes on the map
A0T30_11775: cytochrome C oxidase Cbb3 [K00404; EC 7.1.1.9]
A0T30_11790: cytochrome C oxidase Cbb3 [K00404; EC 7.1.1.9]
A0T30_05765: ubiquinol-cytochrome c reductase iron-sulfur subunit [K00411; EC 7.1.1.8]
A0T30_05775: cytochrome C [K00413]
A0T30_14880: cyd operon protein YbgT [K00424; EC 7.1.1.7]
A0T30_14870: cytochrome d terminal oxidase subunit 1 [K00425; EC 7.1.1.7]
A0T30_19040: cytochrome D ubiquinol oxidase subunit I [K00425; EC 7.1.1.7]
A0T30_14875: cytochrome d ubiquinol oxidase subunit 2 [K00426; EC 7.1.1.7]
A0T30_19045: ubiquinol oxidase subunit II [K00426; EC 7.1.1.7]
A0T30_00640: RNA degradosome polyphosphate kinase [K00937; EC 2.7.4.1]
A0T30_04940: inorganic pyrophosphatase [K01507; EC 3.6.1.1]
A0T30_01945: F0F1 ATP synthase subunit B [K02109]
A0T30_01950: F0F1 ATP synthase subunit C [K02110]
A0T30_01935: F0F1 ATP synthase subunit alpha [K02111; EC 7.1.2.2, 7.2.2.1]
A0T30_01925: F0F1 ATP synthase subunit beta [K02112; EC 7.1.2.2, 7.2.2.1]
A0T30_02345: protoheme IX farnesyltransferase [K02257; EC 2.5.1.141]
A0T30_02340: cytochrome B [K02259; EC 1.17.99.9]
A0T30_02310: cytochrome c oxidase subunit I [K02274; EC 7.1.1.9]
A0T30_02305: cytochrome B559 subunit alpha [K02275; EC 7.1.1.9]
A0T30_02320: MFS transporter [K02276; EC 7.1.1.9]
A0T30_18730: NADH dehydrogenase [K03885; EC 1.6.5.9]
A0T30_11015: polyphosphate kinase 2 [K22468; EC 2.7.4.34]

The pathway described above: Oxidative phosphorylation - Aquipseudomonas alcaligenes
KEGG pathway palc00190
Class: Metabolism > Energy metabolism

## Modules complete in this genome
Cytochrome c oxidase, cbb3-type (M00156)
Cytochrome bd ubiquinol oxidase (M00153)
NADH:quinone oxidoreductase, prokaryotes (M00144)
Succinate dehydrogenase, prokaryotes (M00149)
Cytochrome bc1 complex respiratory unit (M00151)
Cytochrome c oxidase, prokaryotes (M00155)
F-type ATPase, prokaryotes and chloroplasts (M00157)
